Organism: Mus musculus (translated from human by orthology)

Regulation collected from pathway and interaction resources:
- Hif1a (Hypoxia-inducible factor 1-alpha) regulates transcription of [this gene product] [HTRIdb; PMID 19828020]

Target: Gpatch1
Identifier: Q9DBM1
Protein name: G patch domain-containing protein 1